Target: Zswim5
Organism: Rattus norvegicus (translated from human by orthology)
Identifier: D3ZI38

Regulation collected from pathway and interaction resources:
- Foxp3 regulates transcription of Zswim5 [HTRIdb; PMID 20554955]